Folate Metabolism in Thiothrix caldifontis DSM 21228
Subsystem of EMBL GEMs Thiothrix caldifontis DSM 21228, a genome-scale metabolic model of Thiothrix caldifontis DSM 21228. It holds 10 reactions and 11 genes.
The model file names no subsystems; reactions are grouped by the subsystem or pathway that their identifiers have in BiGG, VMH, KEGG or MetaCyc, so a group may be only a fragment of its pathway.

reaction | equation | compartment | EC | gene rule | PMID
Glycolaldehyde dehydrogenase | Glycolaldehyde + H2O + Nicotinamide adenine dinucleotide => Glycolate + 2 H+ + Nicotinamide adenine dinucleotide - reduced | cytosol | 1.2.1.21 | - | -
2-amino-4-hydroxy-6-hydroxymethyldihydropteridine diphosphokinase | ATP + 2 Amino 4 hydroxy 6 hydroxymethyl 7 8 dihydropteridine => AMP + H+ + 2 Amino 4 hydroxy 6 hydroxymethyl 7 8 dihydropteridine diphosphate | cytosol | - | WP_093069218.1 | -
Dihydropteroate synthase | 4-Aminobenzoate + 2 Amino 4 hydroxy 6 hydroxymethyl 7 8 dihydropteridine diphosphate => Dihydropteroate + Diphosphate | cytosol | 2.5.1.15 | WP_093069512.1 | -
Aminomethyltransferase | 5-Formyltetrahydrofolate + H+ => H2O + 5,10-Methenyltetrahydrofolate | cytosol | 2.1.2.10 | WP_093070028.1 | -
Methenyltetrahydrofolate cyclohydrolase | H2O + 5,10-Methenyltetrahydrofolate <=> 10-Formyltetrahydrofolate + H+ | cytosol | 3.5.4.9 | WP_093070851.1 | -
Formyltetrahydrofolate deformylase | 10-Formyltetrahydrofolate + H2O => Formate + H+ + 5,6,7,8-Tetrahydrofolate | cytosol | 3.5.1.10 | WP_093065100.1 | -
Glycine Cleavage System | Glycine + Nicotinamide adenine dinucleotide + 5,6,7,8-Tetrahydrofolate => CO2 + 5,10-Methylenetetrahydrofolate + Nicotinamide adenine dinucleotide - reduced + Ammonium | cytosol | 2.1.2.10 | WP_093065995.1 and WP_093070233.1 and WP_093070235.1 and WP_093070237.1 | -
Methylenetetrahydrofolate dehydrogenase (NADP) | 5,10-Methylenetetrahydrofolate + Nicotinamide adenine dinucleotide phosphate <=> 5,10-Methenyltetrahydrofolate + Nicotinamide adenine dinucleotide phosphate - reduced | cytosol | 1.5.1.5 | WP_093070851.1 | -
Tetrahydrofolate aminomethyltransferase | H2O + 5,10-Methenyltetrahydrofolate => 5-Formyltetrahydrofolate + H+ | cytosol | 2.1.2.10 | WP_093065696.1 | -
5 10 methylenetetrahydrofolatereductase  NADPH | 2 H+ + 5,10-Methylenetetrahydrofolate + Nicotinamide adenine dinucleotide phosphate - reduced => 5-Methyltetrahydrofolate + Nicotinamide adenine dinucleotide phosphate | cytosol | 1.5.1.20 | WP_093064840.1 | -

Genes: WP_093069512.1, WP_093070028.1, WP_093065100.1, WP_093065995.1, WP_093070233.1, WP_093070235.1, WP_093070237.1, WP_093069218.1, WP_093070851.1, WP_093064840.1, WP_093065696.1